A pathway in Canis familiaris.

How the pathway is wired (the order is not curated; it follows the arrows of the diagram):
1. MST1 {P at Thr183} binds SGMS1
2. MST1 {P at Thr183} binds LATS1 {P at Thr1079} (bound by NF2)
3. LATS1 {P at Thr1079} -| WWTR1 {P at Ser89}:YAP1 {P at Thr83, P at Ser127, P at Tyr407} complex (bound by NF2 {P at Ser518})
4. WWTR1 {P at Ser89}:YAP1 {P at Thr83, P at Ser127, P at Tyr407} complex binds (TEAD2, TEAD3, TEAD4, TEAD1) (inhibited by (CDH1, CTNNB1, CTNNA1))
5. (MAP4K2, MAP4K5, MAP4K3, MAP4K4, MAP4K1 (LOC119876011)) binds LATS1 {P at Thr1079} (bound by NF2)
6. YWHAQ -| WWTR1 {P at Ser89}:YAP1 {P at Thr83, P at Ser127, P at Tyr407} complex (modified by a-catenin)
7. (ITGB5, ITGB7, ITGB8, ITGB6, ITGB4, ITGB3, ITGB2, ITGB1) binds (PAK1, PAK2, PAK3, PAK4, PAK5, PAK6)
8. (ITGB5, ITGB7, ITGB8, ITGB6, ITGB4, ITGB3, ITGB2, ITGB1) binds SRC (inhibited by a-catenin)
9. (ITGB5, ITGB7, ITGB8, ITGB6, ITGB4, ITGB3, ITGB2, ITGB1) binds (MAPK10, MAPK8, MAPK9)
10. (PAK1, PAK2, PAK3, PAK4, PAK5, PAK6) -| NF2 {P at Ser518}
11. SRC binds WWTR1 {P at Ser89}:YAP1 {P at Thr83, P at Ser127, P at Tyr407} complex
12. (MAPK10, MAPK8, MAPK9) binds LIMD1
13. LIMD1 -| LATS1 {P at Thr1079} (bound by CTNNA1)

Also drawn, without a connecting line: ACTA1; CDH1; ACTA2; ACTB; CTNNB1; ACTC1; DGUOK (ACTG2)

Members (45): ACTA1, ACTA2, MAPK10, STK3, PAK1, PAK2, PAK3, PAK4, PAK5, PAK6, SAV1, TEAD2, TEAD3, TEAD4, WWTR1, ITGB5, YWHAQ, MAPK8, ACTC1, MAP4K2, SRC, ACTB, ITGB7, YAP1, ACTG2, ITGB8, ITGB6, CDH1, MAP4K5, SGMS1, ITGB4, MAP4K3, TEAD1, ITGB3, ITGB2, LATS1, ITGB1, LIMD1, NF2, MAP4K4, MST1, LOC119876011, MAPK9, CTNNB1, CTNNA1

Pathway name: Mechanoregulation and pathology of YAP/TAZ via Hippo and non-Hippo mechanisms
Organism: Canis familiaris. WikiPathways WP4534.
This pathway was inferred from Homo sapiens pathway WP4534.gpml (WP4534_r134751) with a 92.0% conversion rate.
Classified as: mechanotransduction pathway; cancer; Hippo signaling pathway

Mechanoregulation and pathology of YAP/TAZ via Hippo and non-Hippo mechanisms.
This pathway was created based on figure 2 from Dobrokhotov et al. Phosphorylation sites were added based on information from PhosphoSitePlus (R), www.phosphosite.org.

Diagram labels: AJ complex; Nucleoplasm; Cytoplasm
Notes on components:
- LATS1 {P at Thr1079}: LATS1/2MAP4Ks
References:
- Hornbeck PV et al. (2015) PhosphoSitePlus, 2014: mutations, PTMs and recalibrations. Nucleic Acids Res. PMID 25514926
- Dobrokhotov O et al. (2018) Mechanoregulation and pathology of YAP/TAZ via Hippo and non-Hippo mechanisms. Clin Transl Med. PMID 30101371